Organism: Blastomonas RAC04, genome GCF_001713435.1 (Alphaproteobacteria); 7 of 10 orthologous groups of one pathway present.

- ThrA, Homoserine dehydrogenase (COG0460; EC 1.1.1.3): BSY18_RS03460 (WP_054135991.1, 434 aa)
- MetC, Cystathionine gamma-synthase (COG0626; EC 2.5.1.48): BSY18_RS03120 (WP_069049620.1, 409 aa), BSY18_RS11815 (WP_069050726.1, 402 aa), BSY18_RS13930 (WP_054135685.1, 441 aa)
- MET2, Homoserine O-acetyltransferase (COG2021; EC 2.3.1.31): BSY18_RS07790 (WP_216094721.1, 367 aa), BSY18_RS14805 (WP_054135038.1, 389 aa)
- MetE, Methionine synthase II (cobalamin-independent) (COG0620; EC 2.1.1.14): BSY18_RS03880 (WP_069051679.1, 365 aa), BSY18_RS17045 (WP_069051279.1, 376 aa)
- MetH1, Methionine synthase I (cobalamin-dependent), methyltransferase domain (COG0646; EC 2.1.1.13): BSY18_RS12660 (WP_069050835.1, 348 aa)
- MetH2, Methionine synthase I, cobalamin-binding domain (COG1410; EC 2.1.1.13): BSY18_RS12665 (WP_069050836.1, 865 aa)
- MetK, S-adenosylmethionine synthetase (COG0192; EC 2.5.1.6): BSY18_RS14635 (WP_054135067.1, 405 aa)
Not found in this genome: MetA (COG1897), MET17 (COG2873), MetK2 (COG1812)

Pathway or system: Methionine biosynthesis.
